One subsystem of EMBL GEMs Nocardiopsis chromatogenes YIM 90109, a genome-scale metabolic model of Nocardiopsis chromatogenes YIM 90109: 3 reactions and 1 gene.
The model file names no subsystems; reactions are grouped by the subsystem or pathway that their identifiers have in BiGG, VMH, KEGG or MetaCyc, so a group may be only a fragment of its pathway.

- H2O + Raffinose → D-Galactose + Sucrose in the cytosol. Raffinose galactohydrolase (EC 3.2.1.22), encoded by WP_017621946.1.
- H2O + Tryptophanyl-beta-D-glucuronide → D-Glucuronate + H+ + L-Tryptophan in the cytosol. Beta-glucuronidase (tryptophanyl), no gene assigned.
- L-Tryptophan + UDP-D-glucuronate ⇌ UDP + Tryptophanyl-beta-D-glucuronide in the cytosol. Glucuronosyltransferase (tryptophanyl), no gene assigned.

Subsystem: Galactose metabolism